# RNA degradation - Corynebacterium singulare
KEGG pathway csx03018
Organism: Corynebacterium singulare (Prokaryotes > Bacteria > Actinomycetota > Corynebacterium)
Genes are placed on KEGG's reference pathway by orthology. The organism may not use every step.
Class: Genetic Information Processing > Folding, sorting and degradation

Genes
  rne (CSING_10370): ribonuclease, Rne/Rng family [K08300; EC 3.1.26.12]
  eno (CSING_04970): enolase [K01689; EC 4.2.1.11]
  pnp (CSING_08290): polyribonucleotide nucleotidyltransferase [K00962; EC 2.7.7.8]
  deaD (CSING_05635): ATP-dependent RNA helicase CsdA [K05592; EC 5.6.2.7]
  rho (CSING_05800): transcription termination factor Rho [K03628]
  CSING_08255: putative hydrolase of the metallo-beta-lactamase superfamily [K12574; EC 3.1.-.-]
  dnaK (CSING_12015): chaperone protein DnaK [K04043]
  groL1 (CSING_02670): chaperonin GroL [K04077; EC 5.6.1.7]
  groL2 (CSING_11735): chaperonin GroL [K04077; EC 5.6.1.7]
  ppk2A (CSING_04880): polyphosphate kinase 2, PA0141 family [K22468; EC 2.7.4.34]
  ppk2B (CSING_11725): polyphosphate kinase 2, PA0141 family [K22468; EC 2.7.4.34]
  CSING_13135: tRNA adenylyltransferase [K00970; EC 2.7.7.19]
